DNA damage response > interstrand crosslink (ICL) repair > repair factor (SNM)
Punica granatum, MapMan bin assignment (PLAZA 5.0)

Identifier: 14.8.1
Parent bin: DNA damage response > interstrand crosslink (ICL) repair

Genes assigned to this bin (1):
- PGR142G3910
